Integrated stress response (ISR) signaling pathway - Amycolatopsis acidiphila
KEGG pathway aacd04156
Organism: Amycolatopsis acidiphila (Prokaryotes > Bacteria > Actinomycetota > Amycolatopsis)
Projected from a reference pathway through KEGG orthologs, so not all of it need apply to this organism.
Class: Cellular Processes > Cell growth and death

Genes:
LWP59_05335: tRNA-Met [K14230]
LWP59_05340: tRNA-Met [K14230]
LWP59_10795: tRNA-Ile [K14230]
dnaK (LWP59_25845): molecular chaperone DnaK [K04043]
dnaK (LWP59_39080): molecular chaperone DnaK [K04043]
groL (LWP59_03460): chaperonin GroEL [K04077; EC 5.6.1.7]
groL (LWP59_05710): chaperonin GroEL [K04077; EC 5.6.1.7]
groL (LWP59_20275): chaperonin GroEL [K04077; EC 5.6.1.7]
groL (LWP59_35775): chaperonin GroEL [K04077; EC 5.6.1.7]
